Inorganic Ion Transport and Metabolism in Sulfurospirillum barnesii SES 3
Subsystem of EMBL GEMs Sulfurospirillum barnesii SES 3, a genome-scale metabolic model of Sulfurospirillum barnesii SES 3. It holds 27 reactions and 19 genes.
The model file names no subsystems; reactions are grouped by the subsystem or pathway that their identifiers have in BiGG, VMH, KEGG or MetaCyc, so a group may be only a fragment of its pathway.

1. Calcium / sodium antiporter (1:1)
   Calcium [cytosol] + Sodium [periplasm] <=> Sodium [cytosol] + Calcium [periplasm]
   Genes: WP_014769231.1

2. Chloride transport out via proton antiport (2:1) (periplasm)
   H+ [cytosol] + 2 Chloride [periplasm] => 2 Chloride [cytosol] + H+ [periplasm]

3. Copper transport in via permease (no H+)
   Cu2+ [periplasm] => Cu2+ [cytosol]
   Genes: WP_041671937.1

4. Iron (III) transport via ABC system (periplasm to cytoplasm), EC 3.6.3.30
   ATP [cytosol] + H2O [cytosol] + Fe3+ [periplasm] => ADP [cytosol] + Fe3+ [cytosol] + H+ [cytosol] + Phosphate [cytosol]
   Genes: WP_014770514.1 and WP_014770515.1 and WP_014770516.1

5. Fe-enterobactin transport via ABC system (periplasm), EC 3.6.3.34
   ATP [cytosol] + H2O [cytosol] + Fe-enterobactin [periplasm] => ADP [cytosol] + Fe-enterobactin [cytosol] + H+ [cytosol] + Phosphate [cytosol]

6. Fe-enterobactin reduction (Fe(III)-unloading)
   FADH2 + 2 Fe-enterobactin => 2 Enterochelin + FAD + 2 Fe2+ + 2 H+  (cytosol)

7. Iron (Fe+2) transport out via proton antiport (periplasm)
   Fe2+ [cytosol] + H+ [periplasm] => H+ [cytosol] + Fe2+ [periplasm]
   Genes: WP_014769813.1

8. Iron (+2) transport in via permease (no H+)
   Fe2+ [periplasm] => Fe2+ [cytosol]
   Genes: WP_041671937.1

9. Enterochelin transport (secretion periplasm)
   Enterochelin [periplasm] + H+ [periplasm] => H+ [cytosol] + Enterochelin [extracellular space]
   Genes: WP_041671822.1

10. Nitrious oxide transport (diffusion)
   Nitrous oxide [periplasm] <=> Nitrous oxide [cytosol]
   Genes: none (spontaneous)

11. Sodium proton antiporter (H:NA is 2) (periplasm)
   Sodium [cytosol] + 2 H+ [periplasm] => 2 H+ [cytosol] + Sodium [periplasm]
   Genes: WP_014769618.1

12. Sodium transport out via proton antiport (cytoplasm to periplasm)
   Sodium [cytosol] + H+ [periplasm] => H+ [cytosol] + Sodium [periplasm]
   Genes: WP_014769372.1 or WP_014770428.1 or WP_041671726.1

13. Ammonia reversible transport (periplasm)
   Ammonium [periplasm] <=> Ammonium [cytosol]
   Genes: WP_014769707.1 (can also be spontaneous)

14. Nickle (Ni+2) transport out via proton antiport (periplasm)
   Nickel [cytosol] + H+ [periplasm] => H+ [cytosol] + Nickel [periplasm]
   Genes: WP_014769813.1

15. Sulfate transport via ABC system (periplasm), EC 3.6.3.25
   ATP [cytosol] + H2O [cytosol] + Sulfate [periplasm] => ADP [cytosol] + H+ [cytosol] + Phosphate [cytosol] + Sulfate [cytosol]

16. Cadmium (Cd+2) transport out via proton antiport (periplasm)
   Cadmium [cytosol] + H+ [periplasm] => H+ [cytosol] + Cadmium [periplasm]
   Genes: WP_014769813.1

17. Cadmium (+2) transport in via permease (no H+)
   Cadmium [periplasm] => Cadmium [cytosol]
   Genes: WP_041671937.1

18. Cobalt (Co+2) transport out via proton antiport (periplasm)
   Co2+ [cytosol] + H+ [periplasm] => H+ [cytosol] + Co2+ [periplasm]
   Genes: WP_014769813.1

19. Cobalt transport in via permease (no H+)
   Co2+ [periplasm] => Co2+ [cytosol]
   Genes: WP_041671937.1

20. Potassium transport in via proton symport (periplasm)
   H+ [periplasm] + Potassium [periplasm] => H+ [cytosol] + Potassium [cytosol]
   Genes: WP_014768876.1

21. Potassium transport out via proton antiport (periplasm)
   Potassium [cytosol] + H+ [periplasm] => H+ [cytosol] + Potassium [periplasm]
   Genes: WP_014769159.1 or WP_014769608.1 or WP_014770428.1 or WP_041671726.1

22. Manganese (Mn+2) transport out via proton antiport (periplasm)
   Mn2+ [cytosol] + H+ [periplasm] => H+ [cytosol] + Mn2+ [periplasm]
   Genes: WP_014769813.1

23. Manganese transport in via permease (no H+)
   Mn2+ [periplasm] => Mn2+ [cytosol]
   Genes: WP_041671937.1

24. Zinc (Zn+2) ABC transporter, efflux (periplasm), EC 3.6.3.5
   ATP [cytosol] + H2O [cytosol] + Zinc [cytosol] => ADP [cytosol] + H+ [cytosol] + Phosphate [cytosol] + Zinc [periplasm]
   Genes: WP_014769036.1

25. Zinc transport in via permease (no H+)
   Zinc [periplasm] => Zinc [cytosol]
   Genes: WP_041671937.1

26. Zinc (Zn+2) transport out via proton antiport (periplasm)
   Zinc [cytosol] + H+ [periplasm] => H+ [cytosol] + Zinc [periplasm]
   Genes: WP_014769813.1

27. Zinc (Zn+2) transport via ABC system (periplasm), EC 3.6.3.5
   ATP [cytosol] + H2O [cytosol] + Zinc [periplasm] => ADP [cytosol] + H+ [cytosol] + Phosphate [cytosol] + Zinc [cytosol]
   Genes: WP_014768360.1 and WP_014768361.1 and WP_014768362.1